Complex: Predicted complex C3orf49-TSPYL2
Organism: Homo sapiens
Complex Portal accession: CPX-11716

Components:
- C3orf49 (Putative uncharacterized protein C3orf49, UniProt Q96BT1)
- TSPYL2 (Testis-specific Y-encoded-like protein 2, UniProt Q9H2G4)

hu.MAP: huMAP3_13895.1
Evidence: machine learning method evidence used in automatic assertion (ECO:0008004)